Pathway: Phenylalanine, tyrosine and tryptophan biosynthesis - Lacipirellula limnantheis
KEGG pathway llh00400
Organism: Lacipirellula limnantheis (Prokaryotes > Bacteria > Planctomycetota > Lacipirellula)
Projected from a reference pathway through KEGG orthologs, so not all of it need apply to this organism.
Class: Metabolism > Amino acid metabolism

[Shikimate pathway, phosphoenolpyruvate + erythrose-4P => chorismate (module M00022, complete in this genome)]
1) Phosphoenolpyruvate + D-Erythrose 4-phosphate => 2-Dehydro-3-deoxy-D-arabino-heptonate 7-phosphate. Phosphoenolpyruvate + D-Erythrose 4-phosphate + H2O <=> 2-Dehydro-3-deoxy-D-arabino-heptonate 7-phosphate + Orthophosphate (R01826, EC 2.5.1.54). Catalysed by 3-deoxy-7-phosphoheptulonate synthase: aroF_1 (I41_19040), aroF_2 (I41_35180).
2) 2-Dehydro-3-deoxy-D-arabino-heptonate 7-phosphate => 3-Dehydroquinate. 2-Dehydro-3-deoxy-D-arabino-heptonate 7-phosphate <=> 3-Dehydroquinate + Orthophosphate (R03083, EC 4.2.3.4). Catalysed by 3-dehydroquinate synthase: aroB (I41_53550).
3) 3-Dehydroquinate <=> 3-Dehydroshikimate. 3-Dehydroquinate <=> 3-Dehydroshikimate + H2O (R03084, EC 4.2.1.10). Catalysed by 3-dehydroquinate dehydratase / shikimate dehydrogenase: aroE_1 (I41_35390).
4) 3-Dehydroshikimate <=> Shikimate. Shikimate + NADP+ <=> 3-Dehydroshikimate + NADPH + H+ (R02413, EC 1.1.1.25). Catalysed by 3-dehydroquinate dehydratase / shikimate dehydrogenase: aroE_1.
5) Shikimate => Shikimate 3-phosphate. ATP + Shikimate <=> ADP + Shikimate 3-phosphate (R02412, EC 2.7.1.71). Catalysed by shikimate kinase: aroK (I41_35400).
6) Shikimate 3-phosphate <=> 5-O-(1-Carboxyvinyl)-3-phosphoshikimate. Phosphoenolpyruvate + Shikimate 3-phosphate <=> Orthophosphate + 5-O-(1-Carboxyvinyl)-3-phosphoshikimate (R03460, EC 2.5.1.19). Catalysed by 3-phosphoshikimate 1-carboxyvinyltransferase: aroA (I41_31100).
7) 5-O-(1-Carboxyvinyl)-3-phosphoshikimate => Chorismate. 5-O-(1-Carboxyvinyl)-3-phosphoshikimate <=> Chorismate + Orthophosphate (R01714, EC 4.2.3.5). Catalysed by chorismate synthase: aroC (I41_44800).

[Tryptophan biosynthesis, chorismate => tryptophan (module M00023, partly present)]
1) Chorismate => Anthranilate. Chorismate + Ammonia <=> Anthranilate + Pyruvate + H2O (R00985, EC 4.1.3.27). Catalysed by anthranilate synthase component I: trpE (I41_39910); anthranilate synthase component II: trpG (I41_02830), pabA (I41_29360). Alternatively: Chorismate + L-Glutamine <=> Anthranilate + Pyruvate + L-Glutamate (R00986, EC 4.1.3.27). Catalysed by anthranilate synthase component I: trpE; anthranilate synthase component II: trpG, pabA.
2) Anthranilate <=> N-(5-Phospho-D-ribosyl)anthranilate. N-(5-Phospho-D-ribosyl)anthranilate + Diphosphate <=> Anthranilate + 5-Phospho-alpha-D-ribose 1-diphosphate (R01073, EC 2.4.2.18). Catalysed by anthranilate phosphoribosyltransferase: trpD (I41_42550).
3) N-(5-Phospho-D-ribosyl)anthranilate <=> 1-(2-Carboxyphenylamino)-1-deoxy-D-ribulose 5-phosphate. Reaction R03509. No gene is listed for this step.
4) 1-(2-Carboxyphenylamino)-1-deoxy-D-ribulose 5-phosphate <=> Indoleglycerol phosphate. 1-(2-Carboxyphenylamino)-1-deoxy-D-ribulose 5-phosphate <=> Indoleglycerol phosphate + CO2 + H2O (R03508, EC 4.1.1.48). Catalysed by indole-3-glycerol phosphate synthase: trpC (I41_12010).
5) Indoleglycerol phosphate <=> L-Tryptophan. L-Serine + Indoleglycerol phosphate <=> L-Tryptophan + D-Glyceraldehyde 3-phosphate + H2O (R02722, EC 4.2.1.20). Catalysed by tryptophan synthase alpha chain: trpA (I41_06950); tryptophan synthase beta chain: trpB (I41_06970).

[Phenylalanine biosynthesis, chorismate => phenylpyruvate => phenylalanine (module M00024, partly present)]
1) Chorismate <=> Prephenate (R01715, EC 5.4.99.5). Catalysed by chorismate mutase: aroH (I41_15660); chorismate mutase / prephenate dehydratase: pheA (I41_19110).
2) Prephenate => Phenylpyruvate. Prephenate <=> Phenylpyruvate + H2O + CO2 (R01373, EC 4.2.1.51). Catalysed by chorismate mutase / prephenate dehydratase: pheA.
3) Phenylpyruvate <=> L-Phenylalanine. L-Phenylalanine + 2-Oxoglutarate <=> Phenylpyruvate + L-Glutamate (R00694, EC 2.6.1.1, 2.6.1.9). Catalysed by aspartate aminotransferase: aspC_2 (I41_52400); histidinol-phosphate aminotransferase: hisC (I41_35060).

[Further reactions]
  3-(4-Hydroxyphenyl)pyruvate <=> L-Tyrosine. L-Tyrosine + 2-Oxoglutarate <=> 3-(4-Hydroxyphenyl)pyruvate + L-Glutamate (R00734, EC 2.6.1.1, 2.6.1.9). Catalysed by aspartate aminotransferase: aspC_2; histidinol-phosphate aminotransferase: hisC.
  L-Arogenate => L-Phenylalanine. L-Arogenate <=> L-Phenylalanine + H2O + CO2 (R00691, EC 4.2.1.51). Catalysed by chorismate mutase / prephenate dehydratase: pheA.
  Shikimate <=> 3-Dehydroshikimate. Shikimate + PQQ <=> 3-Dehydroshikimate + PQQH2 (R02415, EC 1.1.5.8). Catalysed by quinate dehydrogenase (quinone): quiA (I41_37900).
  Indoleglycerol phosphate <=> Indole. Indoleglycerol phosphate <=> Indole + D-Glyceraldehyde 3-phosphate (R02340, EC 4.2.1.20). Catalysed by tryptophan synthase alpha chain: trpA; tryptophan synthase beta chain: trpB.
  Indole => L-Tryptophan. L-Serine + Indole <=> L-Tryptophan + H2O (R00674, EC 4.2.1.20). Catalysed by tryptophan synthase alpha chain: trpA; tryptophan synthase beta chain: trpB.
  Quinate <=> 3-Dehydroquinate. Quinate + PQQ <=> PQQH2 + 3-Dehydroquinate (R01873, EC 1.1.5.8). Catalysed by quinate dehydrogenase (quinone): quiA.

[Modules complete in this genome]
  Shikimate pathway, phosphoenolpyruvate + erythrose-4P => chorismate (M00022)
